MapMan bin: Cell division > DNA replication > preinitiation > MCM replicative DNA helicase complex > associated component ETG1
Species: Beta vulgaris subsp. vulgaris
Database: MapMan bin assignment (MapMan store resource 534)
Identifier: 13.1.1.2.7
Parent bin: Cell division > DNA replication > preinitiation > MCM replicative DNA helicase complex

Genes assigned to this bin (2):
- bv2_030060_fhkw
- bv_033410_upeq
